# Coenzyme metabolism > iron-sulfur cluster assembly machinery > cytosolic CIA system > transfer phase > assembly factor (CIA1)

Organism: Glycine max
Source: MapMan bin assignment (PLAZA 5.0)

Genes assigned to this bin (2):
- Glyma.10G117950
- LOC100778826 (cytosolic iron-sulfur protein assembly 1-like protein)

Identifier: 7.11.3.2.1
Parent bin: Coenzyme metabolism > iron-sulfur cluster assembly machinery > cytosolic CIA system > transfer phase
